Glycolysis in Thomasclavelia cocleata

Class: Carbohydrate degradation. Proteins placed by automatic annotation (unreviewed entries).

Sub-pathway: D-glyceraldehyde 3-phosphate and glycerone phosphate from D-glucose
Step 2 of 4: glucose-6-phosphate isomerase (EC 5.3.1.9). Genes: pgi (SAMN04489758_10854, A0A1I0DWZ8)
  alpha-D-glucose 6-phosphate = beta-D-fructose 6-phosphate [RHEA:11816]
Step 3 of 4: diphosphate--fructose-6-phosphate 1-phosphotransferase (EC 2.7.1.90). Genes: pfp (SAMN04489758_103107, A0A1I0CL24)
  beta-D-fructose 6-phosphate + diphosphate = beta-D-fructose 1,6-bisphosphate + phosphate + H(+) [RHEA:13613]
Step 3 of 4: 6-phosphofructokinase (EC 2.7.1.11). Genes: pfkA (SAMN04489758_10492, A0A1I0D012), pfkA (SAMN04489758_11020, A0A1I0E9M2), pfkA (SAMN04489758_14313, A0A1I0H8V7)
  beta-D-fructose 6-phosphate + ATP = beta-D-fructose 1,6-bisphosphate + ADP + H(+) [RHEA:16109]

Sub-pathway: D-glyceraldehyde 3-phosphate from glycerone phosphate
Step 1 of 1: triose-phosphate isomerase (EC 5.3.1.1). Genes: tpiA (SAMN04489758_1325, A0A1I0GLJ1)
  D-glyceraldehyde 3-phosphate = dihydroxyacetone phosphate [RHEA:18585]

Sub-pathway: pyruvate from D-glyceraldehyde 3-phosphate
Step 2 of 5: phosphoglycerate kinase (EC 2.7.2.3). Genes: pgk (SAMN04489758_1326, A0A1I0GLK8)
  (2R)-3-phosphoglycerate + ATP = (2R)-3-phospho-glyceroyl phosphate + ADP [RHEA:14801]
Step 3 of 5: phosphoglycerate mutase (2,3-diphosphoglycerate-dependent) (EC 5.4.2.11); phosphoglycerate mutase (2,3-diphosphoglycerate-independent) (EC 5.4.2.12). Genes: gpmI (SAMN04489758_10470, A0A1I0CZ37)
  (2R)-2-phosphoglycerate = (2R)-3-phosphoglycerate [RHEA:15901]
Step 4 of 5: phosphopyruvate hydratase (EC 4.2.1.11). Genes: eno (SAMN04489758_11243, A0A1I0ELY2)
  (2R)-2-phosphoglycerate = phosphoenolpyruvate + H2O [RHEA:10164]
Step 5 of 5: pyruvate kinase (EC 2.7.1.40). Genes: SAMN04489758_13612 (A0A1I0GWM2), SAMN04489758_14314 (A0A1I0H6G0)
  pyruvate + ATP = phosphoenolpyruvate + ADP + H(+) [RHEA:18157]
